Arenicellales bacterium nBUS_45
===============================

Carbohydrate-active enzymes of this genome, by CAZy family (locus or protein name [GenBank protein]).
Taxonomy ID: 3395322
Lineage: cellular organisms; Bacteria; Pseudomonadati; Pseudomonadota; Gammaproteobacteria; Arenicellales; unclassified Arenicellales
Glycoside Hydrolases (GH) in 7 proteins; GlycosylTransferases (GT) in 37 proteins; Carbohydrate Esterases (CE) in 2 proteins; Carbohydrate-Binding Modules (CBM) in 3 proteins

GH3 (2): ACMAZH_07030 (NagZ) (fragment) [XXK29463.1]; ACMAZH_07025 (fragment) [XXK29515.1]
GH23 (1): ACMAZH_09955 [XXK27497.1]
GH23+CBM50+CBM50+CBM50 (1): ACMAZH_03620 [XXK28871.1]
GH103 (1): ACMAZH_03885 (MltB) [XXK28915.1]
GHnc (2): ACMAZH_03890 [XXK28916.1]; ACMAZH_06800 (MltG) [XXK29425.1]
GT1 (2): ACMAZH_08190 (fragment) [XXK27185.1]; ACMAZH_08185 [XXK27184.1]
GT2 (14): ACMAZH_10915 [XXK27670.1]; ACMAZH_03730 (fragment) [XXK28890.1]; ACMAZH_07215 [XXK27019.1]; ACMAZH_02310 [XXK28645.1]; ACMAZH_07220 [XXK27020.1]; ACMAZH_07115 [XXK27006.1]; ACMAZH_03735 (fragment) [XXK28891.1]; ACMAZH_01185 [XXK28443.1]; ACMAZH_11295 [XXK27738.1]; ACMAZH_12440 [XXK27943.1]; ACMAZH_12610 [XXK27976.1]; ACMAZH_07230 (fragment) [XXK27022.1]; ACMAZH_07225 (fragment) [XXK27021.1]; ACMAZH_01590 [XXK28518.1]
GT2+GT2 (1): ACMAZH_01190 [XXK28444.1]
GT4 (6): ACMAZH_08160 [XXK27179.1]; ACMAZH_08165 [XXK27180.1]; ACMAZH_13505 (RfaP) [XXK28147.1]; ACMAZH_12430 [XXK27941.1]; ACMAZH_13740 (fragment) [XXK28189.1]; ACMAZH_12455 (fragment) [XXK27946.1]
GT9 (2): ACMAZH_13495 (WaaF) [XXK28145.1]; ACMAZH_10390 (fragment) [XXK27574.1]
GT19 (1): ACMAZH_06395 (LpxB) [XXK29360.1]
GT28 (1): ACMAZH_03165 (MurG) [XXK28793.1]
GT30 (1): ACMAZH_13445 (WaaA) [XXK28135.1]
GT51 (1): ACMAZH_10330 [XXK27562.1]
GT87 (1): ACMAZH_02305 [XXK28644.1]
GT119 (2): ACMAZH_03880 (RodA) [XXK28914.1]; ACMAZH_03160 (FtsW) [XXK28792.1]
GTnc (3): ACMAZH_12575 (fragment) [XXK27969.1]; ACMAZH_12460 (fragment) [XXK27947.1]; ACMAZH_12580 (fragment) [XXK27970.1]
GTnc+GT2 (1): ACMAZH_13300 [XXK28107.1]
CE4 (1): ACMAZH_01685 (PuuE) [XXK28537.1]
CE11 (1): ACMAZH_03195 (LpxC) [XXK28799.1]
CBM50 (2): ACMAZH_11880 [XXK27847.1]; ACMAZH_06705 [XXK29412.1]